Heme O biosynthesis in Gordonia sputi NBRC 100414

Class: Porphyrin-containing compound metabolism. Proteins placed by automatic annotation (unreviewed entries).

Sub-pathway: heme O from protoheme
Step 1 of 1: heme o synthase (EC 2.5.1.141). Genes: ctaB (GOSPT_022_00820, H5TW80)
  heme b + (2E,6E)-farnesyl diphosphate + H2O = Fe(II)-heme o + diphosphate [RHEA:28070]
